Organism: Actinopolyspora mzabensis. Proteins placed by automatic annotation (unreviewed entries).

Member: ribonucleoside-diphosphate reductase (EC 1.17.4.1). Genes: SAMN04487820_110256 (A0A1G9DRF4), SAMN04487820_110257 (A0A1G9DRJ8)
  a 2'-deoxyribonucleoside 5'-diphosphate + [thioredoxin]-disulfide + H2O = a ribonucleoside 5'-diphosphate + [thioredoxin]-dithiol [RHEA:23252]

Pathway: DNA replication (genetic information processing) in Actinopolyspora mzabensis.
